Pantothenate/CoA biosynthesis in Candidatus Paracaedibacter acanthamoebae

Genome GCF_000742835.1 (Alphaproteobacteria); 3 of 13 orthologous groups present.

- PanD, Aspartate 1-decarboxylase (COG0853; EC 4.1.1.11): ID47_RS11010 (WP_038466575.1, 121 aa)
- GadA, Aspartate 1-decarboxylase (COG0076; EC 4.1.1.11): ID47_RS00825 (WP_038462859.1, 506 aa)
- CoaE, Dephospho-CoA kinase (COG0237; EC 2.7.1.24): ID47_RS09830 (WP_051908825.1, 194 aa)
Not found in this genome: PanB (COG0413), PanE (COG1893), PanC (COG0414), aPPS (COG1701), CoaA (COG1072), PanK (COG5146), PoK (COG1829), CoaBC (COG0452), CoaD (COG0669), CAB4 (COG1019)
